A KEGG organism pathway
Organism: Phytohabitans suffuscus (Prokaryotes > Bacteria > Actinomycetota > Phytohabitans)
Derived from the reference map by orthology, which does not show that the pathway is active here.

Genes
* Psuf_057320: anthranilate synthase component I [K01657; EC 4.1.3.27]
* Psuf_041870: hypothetical protein [K08642; EC 3.4.24.-]
* aroF_1 (Psuf_045920): phospho-2-dehydro-3-deoxyheptonate aldolase [K01626; EC 2.5.1.54]
* aroF_2 (Psuf_053050): phospho-2-dehydro-3-deoxyheptonate aldolase [K01626; EC 2.5.1.54]
* phzC1 (Psuf_090990): phospho-2-dehydro-3-deoxyheptonate aldolase [K01626; EC 2.5.1.54]
* Psuf_020500: hypothetical protein [K20261; EC 3.3.2.15]
* Psuf_091090: hypothetical protein [K20261; EC 3.3.2.15]
* phzE1_3 (Psuf_091170): phenazine-specific anthranilate synthase component I [K13063; EC 2.6.1.86]
* phzE1_1 (Psuf_006100): phenazine-specific anthranilate synthase component I [K13063; EC 2.6.1.86]
* phzE1_2 (Psuf_020570): phenazine-specific anthranilate synthase component I [K13063; EC 2.6.1.86]
* Psuf_027140: phenazine biosynthesis protein PhzF [K06998; EC 5.3.3.17]
* Psuf_090240: DNA-binding response regulator [K07667]
* Psuf_067340: ABC transporter substrate-binding protein [K02055]
* Psuf_003930: ABC transporter substrate-binding protein [K02055]
* Psuf_093690: hypothetical protein [K02055]
* Psuf_093760: hypothetical protein [K02055]
* Psuf_094010: hypothetical protein [K02055]
* Psuf_067350: hypothetical protein [K02053]
* Psuf_004090: polyamine ABC transporter permease [K02053]
* Psuf_093730: ABC transporter permease [K02053]
* Psuf_093990: ABC transporter permease [K02053]
* Psuf_093740: ABC transporter permease [K02054]
* Psuf_094000: ABC transporter permease [K02054]
* Psuf_067360: polyamine-transporting ATPase [K02052]
* Psuf_004080: ABC transporter ATP-binding protein [K02052]
* potA (Psuf_093750): spermidine/putrescine import ATP-binding protein PotA [K02052]
* Psuf_093980: spermidine/putrescine ABC transporter ATP-binding protein [K02052]
* Psuf_034540: hypothetical protein [K01999]
* Psuf_071270: hypothetical protein [K01999]
* Psuf_033100: hypothetical protein [K01999]
* Psuf_040880: branched-chain amino acid ABC transporter [K01999]
* Psuf_045250: ABC transporter substrate-binding protein [K01999]
* Psuf_059310: branched chain amino acid ABC transporter substrate-binding protein [K01999]
* Psuf_059430: hypothetical protein [K01999]
* Psuf_062040: putative ABC transporter/extracellular ligand-binding receptor [K01999]
* Psuf_071280: hypothetical protein [K01999]
* Psuf_072860: branched-chain amino acid ABC transporter substrate-binding protein [K01999]
* Psuf_075820: ABC transporter substrate-binding protein [K01999]
* Psuf_000880: hypothetical protein [K01999]
* Psuf_010660: hypothetical protein [K01999]
* Psuf_011790: hypothetical protein [K01999]
* Psuf_045260: branched-chain amino acid ABC transporter permease [K01997]
* Psuf_059320: branched-chain amino acid ABC transporter permease [K01997]
* Psuf_062050: branched-chain amino acid ABC transporter permease [K01997]
* Psuf_072870: branched-chain amino acid ABC transporter permease [K01997]
* Psuf_075810: branched-chain amino acid ABC transporter permease [K01997]
* Psuf_010630: branched-chain amino acid ABC transporter permease [K01997]
* Psuf_011830: branched-chain amino acid ABC transporter permease [K01997]
* Psuf_045270: branched-chain amino acid ABC transporter permease [K01998]
* Psuf_059330: hypothetical protein [K01995]
* Psuf_062060: branched-chain amino acid ABC transporter permease [K01998]
* Psuf_072880: amino acid ABC transporter permease [K01998]
* Psuf_075800: hypothetical protein [K01998]
* Psuf_000990: hypothetical protein [K01998]
* Psuf_010620: branched-chain amino acid ABC transporter permease [K01995]
* Psuf_011820: branched-chain amino acid ABC transporter permease [K01998]
* Psuf_045280: ABC transporter ATP-binding protein [K01995]
* Psuf_059340: hypothetical protein [K01995]
* Psuf_062070: ABC transporter ATP-binding protein [K01995]
* Psuf_072890: ABC transporter ATP-binding protein [K01995]
* Psuf_075790: hypothetical protein [K01995]
* Psuf_000980: ABC transporter ATP-binding protein [K01995]
* Psuf_011810: ABC transporter ATP-binding protein [K01995]
* Psuf_045290: ABC transporter ATP-binding protein [K01996]
* livF_3 (Psuf_062080): ABC transporter ATP-binding protein [K01996]
* livF_4 (Psuf_071240): ABC transporter ATP-binding protein [K01996]
* Psuf_072900: ABC transporter ATP-binding protein [K01996]
* Psuf_075770: hypothetical protein [K01996]
* Psuf_075780: hypothetical protein [K01996]
* livF_1 (Psuf_000970): high-affinity branched-chain amino acid transport ATP-binding protein LivF [K01996]
* livF_2 (Psuf_010610): ABC transporter ATP-binding protein [K01996]
* Psuf_011800: high-affinity branched-chain amino acid transport ATP-binding protein [K01996]
* Psuf_061570: hypothetical protein [K13075; EC 3.1.1.81]
* Psuf_067510: hydrolase glyoxylase [K13075; EC 3.1.1.81]
* Psuf_035190: hypothetical protein [K01728; EC 4.2.2.2]
* Psuf_048260: hypothetical protein [K01728; EC 4.2.2.2]
* Psuf_048270: pectate lyase [K01728; EC 4.2.2.2]
* Psuf_051090: hypothetical protein [K01728; EC 4.2.2.2]
* Psuf_055710: hypothetical protein [K01728; EC 4.2.2.2]
* Psuf_078280: pectate lyase [K01728; EC 4.2.2.2]
* Psuf_028780: hypothetical protein [K01728; EC 4.2.2.2]
* Psuf_028790: hypothetical protein [K01728; EC 4.2.2.2]
* Psuf_028800: hypothetical protein [K01728; EC 4.2.2.2]
* pel (Psuf_028810): pectate lyase [K01728; EC 4.2.2.2]
* Psuf_055760: hypothetical protein [K20276]
* Psuf_057150: AMP-dependent synthetase [K01897; EC 6.2.1.3]
* Psuf_059270: acyl-CoA synthetase [K01897; EC 6.2.1.3]
* Psuf_071710: hypothetical protein [K01897; EC 6.2.1.3]
* Psuf_093820: long-chain-fatty-acid--CoA ligase [K01897; EC 6.2.1.3]
* Psuf_010740: hypothetical protein [K01897; EC 6.2.1.3]
* Psuf_011020: o-succinylbenzoate--CoA ligase [K01897; EC 6.2.1.3]
* fadD_1 (Psuf_012780): long-chain acyl-CoA synthetase [K01897; EC 6.2.1.3]
* fadD_2 (Psuf_027550): long-chain acyl-CoA synthetase [K01897; EC 6.2.1.3]
* Psuf_091580: hypothetical protein [K10914]
* Psuf_012630: putative Crp/Fnr-family transriptional regulator [K10914]
* Psuf_029940: Crp/Fnr family transcriptional regulator [K10914]
* Psuf_079840: hypothetical protein [K01218; EC 3.2.1.78]
* Psuf_087710: hypothetical protein [K01218; EC 3.2.1.78]
* Psuf_043050: hypothetical protein [K11752; EC 3.5.4.26, 1.1.1.193]
* Psuf_064170: hypothetical protein [K09936]
* Psuf_041640: peptide ABC transporter substrate-binding protein [K15580]
* Psuf_041850: peptide ABC transporter substrate-binding protein [K15580]
* Psuf_056070: peptide ABC transporter substrate-binding protein [K15580]
* Psuf_041650: ABC transporter permease [K15581]
* Psuf_041660: peptide ABC transporter permease [K15582]
* Psuf_041670: ABC transporter ATP-binding protein [K15583]
* Psuf_041680: ABC transporter ATP-binding protein [K10823]
* Psuf_058360: ABC transporter substrate-binding protein [K02035]
* Psuf_058520: hypothetical protein [K02035]
* Psuf_069280: hypothetical protein [K02035]
* Psuf_069290: hypothetical protein [K02035]
* Psuf_080150: peptide ABC transporter substrate-binding protein [K02035]
* Psuf_080640: peptide ABC transporter permease [K02035]
* Psuf_082570: ABC transporter substrate-binding protein [K02035]
* Psuf_084280: ABC transporter substrate-binding protein [K02035]
* Psuf_001800: ABC transporter substrate-binding protein [K02035]
* Psuf_002310: hypothetical protein [K02035]
* Psuf_002320: hypothetical protein [K02035]
* Psuf_011050: hypothetical protein [K02035]
* Psuf_015440: ABC transporter substrate-binding protein [K02035]
* Psuf_020810: peptide ABC transporter permease [K02035]
* Psuf_024740: ABC transporter [K02035]
* Psuf_030360: ABC transporter substrate-binding protein [K02035]
* Psuf_082560: ABC transporter permease [K02033]
* Psuf_080140: peptide ABC transporter permease [K02033]
* Psuf_069300: ABC transporter permease [K02033]
* Psuf_080630: ABC transporter permease [K02033]
* Psuf_083050: ABC di/oligopeptide transporter inner membrane subunit [K02033]
* Psuf_001790: peptide ABC transporter [K02033]
* Psuf_002300: ABC transporter permease [K02033]
* appB (Psuf_091800): glutathione ABC transporter permease [K02033]
* Psuf_011080: ABC transporter permease [K02033]
* Psuf_015430: ABC transporter permease [K02033]
* Psuf_020820: peptide ABC transporter permease [K02033]
* Psuf_024750: ABC transporter permease [K02033]
* Psuf_030350: peptide ABC transporter permease [K02033]
* Psuf_069310: ABC transporter permease [K02034]
* Psuf_080130: hypothetical protein [K02031]
* Psuf_080620: peptide ABC transporter permease [K02034]
* appC (Psuf_082550): nickel ABC transporter permease [K02034]
* Psuf_083040: ABC transporter permease [K02034]
* Psuf_001780: glutathione ABC transporter permease GsiD [K02034]
* Psuf_002290: ABC transporter permease [K02034]
* Psuf_091790: peptide ABC transporter permease [K02034]
* Psuf_011070: dipeptide/oligopeptide/nickel ABC transporter ATP-binding protein [K02031]
* Psuf_015420: diguanylate cyclase [K02034]
* Psuf_020830: ABC transporter permease [K02034]
* Psuf_024760: peptide ABC transporter permease [K02034]
* Psuf_030340: ABC transporter permease [K02034]
* Psuf_069320: ABC transporter ATP-binding protein [K02031]
* Psuf_080610: hypothetical protein [K02031]
* Psuf_082540: putative ABC transporter ATP-binding protein [K02031]
* Psuf_083030: ABC transporter ATP-binding protein [K02031]
* Psuf_001760: hypothetical protein [K02031]
* Psuf_002280: ABC transporter ATP-binding protein [K02031]
* Psuf_091780: dipeptide/oligopeptide/nickel ABC transporter ATP-binding protein [K02031]
* Psuf_015410: ABC transporter ATP-binding protein [K02031]
* Psuf_020840: ABC transporter ATP-binding protein [K02031]
* Psuf_024780: dipeptide/oligopeptide/nickel ABC transporter ATP-binding protein [K02031]
* Psuf_030330: dipeptide/oligopeptide/nickel ABC transporter ATP-binding protein [K02031]
* Psuf_069330: ABC transporter ATP-binding protein [K02032]
* Psuf_001750: ABC transporter ATP-binding protein [K02032]
* Psuf_015400: hypothetical protein [K02032]
* Psuf_030320: dipeptide/oligopeptide/nickel ABC transporter ATP-binding protein [K02032]
* Psuf_091770: ABC transporter ATP-binding protein [K02032]
* Psuf_024770: dipeptide/oligopeptide/nickel ABC transporter ATP-binding protein [K02032]
* Psuf_032400: hypothetical protein [K03217]
* Psuf_044530: hypothetical protein [K03217]
* Psuf_040190: hypothetical protein [K03073]
* Psuf_007550: hypothetical protein [K03075]
* Psuf_040550: hypothetical protein [K03076]
* Psuf_063170: hypothetical protein [K03210]
* Psuf_063180: hypothetical protein [K03210]
* secA_2 (Psuf_088540): protein translocase subunit SecA [K03070; EC 7.4.2.8]
* secA_1 (Psuf_023350): protein translocase subunit SecA [K03070; EC 7.4.2.8]
* ftsY (Psuf_048930): signal recognition particle receptor FtsY [K03110]
* ffh (Psuf_049090): signal recognition particle protein [K03106; EC 3.6.5.4]
* Psuf_023060: hypothetical protein [K20483; EC 3.13.2.4]
* Psuf_023030: hypothetical protein [K20484; EC 3.13.2.4]
* Psuf_023050: hypothetical protein [K20484; EC 3.13.2.4]

This pathway is Quorum sensing - Phytohabitans suffuscus.
KEGG pathway psuu02024
Class: Cellular Processes > Cellular community - prokaryotes

Quorum sensing (QS) is a regulatory system that allows bacteria to share information about cell density and adjust gene expression accordingly. All QS bacteria produce and release chemical signal molecules called autoinducers (AIs) that increase in concentration as a function of cell density. The most commonly studied AIs belong to one of the following three categories: acylated homoserine lactones, also referred to as AI-1, used by Gram-negative bacteria; peptide signals, used by Gram-positive bacteria; and AI-2, used by both Gram-negative and Gram-positive bacteria. QS can be divided into at least 4 steps: production of AIs by the bacterial cell; release of AIs, either actively or passively, into the surrounding environment; recognition of AIs by specific receptors; and leading to changes in gene regulation once they exceed a threshold concentration. The processes controlled by QS include virulence, competence, conjugation, antibiotic production, motility, sporulation, and biofilm formation.
